A KEGG organism pathway
Organism: Actinomadura welshii (Prokaryotes > Bacteria > Actinomycetota > Actinomadura)
Genes are placed on KEGG's reference pathway by orthology. The organism may not use every step.

Reactions
L-Tyrosine => L-Tyrosyl-tRNA(Tyr). ATP + L-Tyrosine + tRNA(Tyr) <=> AMP + Diphosphate + L-Tyrosyl-tRNA(Tyr) (R02918, EC 6.1.1.1). Catalysed by tyrosyl-tRNA synthetase: tyrS (ACN3XK_34185), tyrS (ACN3XK_34775).
L-Alanine => L-Alanyl-tRNA. ATP + L-Alanine + tRNA(Ala) <=> AMP + Diphosphate + L-Alanyl-tRNA (R03038, EC 6.1.1.7). Catalysed by alanyl-tRNA synthetase: alaS (ACN3XK_17550), alaS (ACN3XK_34345), alaS (ACN3XK_34955).
L-Arginine => L-Arginyl-tRNA(Arg). ATP + L-Arginine + tRNA(Arg) <=> AMP + Diphosphate + L-Arginyl-tRNA(Arg) (R03646, EC 6.1.1.19). Catalysed by arginyl-tRNA synthetase: argS (ACN3XK_53830), argS (ACN3XK_55215).
L-Asparaginyl-tRNA(Asn) => L-Aspartyl-tRNA(Asn). L-Asparaginyl-tRNA(Asn) + L-Glutamate + Orthophosphate + ADP <=> L-Aspartyl-tRNA(Asn) + L-Glutamine + ATP + H2O (R04212, EC 6.3.5.6). Catalysed by aspartyl-tRNA(Asn)/glutamyl-tRNA(Gln) amidotransferase subunit A: ACN3XK_00670, ACN3XK_01315, ACN3XK_11015, ACN3XK_11385, ACN3XK_21060, ACN3XK_23225, gatA (ACN3XK_45115), gatA (ACN3XK_46080), ACN3XK_69330; aspartyl-tRNA(Asn)/glutamyl-tRNA(Gln) amidotransferase subunit B: gatB (ACN3XK_45110), gatB (ACN3XK_46075); aspartyl-tRNA(Asn)/glutamyl-tRNA(Gln) amidotransferase subunit C: gatC (ACN3XK_45120), gatC (ACN3XK_46085).
L-Cysteine => L-Cysteinyl-tRNA(Cys). ATP + L-Cysteine + tRNA(Cys) <=> AMP + Diphosphate + L-Cysteinyl-tRNA(Cys) (R03650, EC 6.1.1.16). Catalysed by cysteinyl-tRNA synthetase: cysS (ACN3XK_08795), cysS (ACN3XK_09210).
Glutaminyl-tRNA => L-Glutamyl-tRNA(Gln). Glutaminyl-tRNA + L-Glutamate + Orthophosphate + ADP <=> L-Glutamyl-tRNA(Gln) + L-Glutamine + ATP + H2O (R03905, EC 6.3.5.7). Catalysed by aspartyl-tRNA(Asn)/glutamyl-tRNA(Gln) amidotransferase subunit A: ACN3XK_00670, ACN3XK_01315, ACN3XK_11015, ACN3XK_11385, ACN3XK_21060, ACN3XK_23225, gatA, ACN3XK_69330; aspartyl-tRNA(Asn)/glutamyl-tRNA(Gln) amidotransferase subunit B: gatB; aspartyl-tRNA(Asn)/glutamyl-tRNA(Gln) amidotransferase subunit C: gatC.
Glycine => Glycyl-tRNA(Gly). ATP + Glycine + tRNA(Gly) <=> AMP + Diphosphate + Glycyl-tRNA(Gly) (R03654, EC 6.1.1.14). Catalysed by glycyl-tRNA synthetase: ACN3XK_41815, ACN3XK_43475.
L-Histidine => L-Histidyl-tRNA(His). ATP + L-Histidine + tRNA(His) <=> AMP + Diphosphate + L-Histidyl-tRNA(His) (R03655, EC 6.1.1.21). Catalysed by histidyl-tRNA synthetase: hisS (ACN3XK_34400), hisS (ACN3XK_35015).
L-Isoleucine => L-Isoleucyl-tRNA(Ile). ATP + L-Isoleucine + tRNA(Ile) <=> AMP + Diphosphate + L-Isoleucyl-tRNA(Ile) (R03656, EC 6.1.1.5). Catalysed by isoleucyl-tRNA synthetase: ileS (ACN3XK_38485), ileS (ACN3XK_40235).
L-Leucine => L-Leucyl-tRNA. ATP + L-Leucine + tRNA(Leu) <=> AMP + Diphosphate + L-Leucyl-tRNA (R03657, EC 6.1.1.4). Catalysed by leucyl-tRNA synthetase: leuS (ACN3XK_17930), leuS (ACN3XK_18560).
L-Lysine => L-Lysyl-tRNA. ATP + L-Lysine + tRNA(Lys) <=> AMP + Diphosphate + L-Lysyl-tRNA (R03658, EC 6.1.1.6). Catalysed by lysyl-tRNA synthetase, class II: lysX (ACN3XK_10880), lysX (ACN3XK_11260), lysX (ACN3XK_59130), lysX (ACN3XK_59915).
L-Methionine => L-Methionyl-tRNA. ATP + L-Methionine + tRNA(Met) <=> AMP + Diphosphate + L-Methionyl-tRNA (R03659, EC 6.1.1.10). Catalysed by methionyl-tRNA synthetase: metG (ACN3XK_11095), metG (ACN3XK_11460), ACN3XK_62965, ACN3XK_63275.
L-Methionyl-tRNA + 10-Formyltetrahydrofolate <=> Tetrahydrofolate + N-Formylmethionyl-tRNA (R03940, EC 2.1.2.9). Catalysed by methionyl-tRNA formyltransferase: ACN3XK_26950, ACN3XK_27075, fmt (ACN3XK_38940), fmt (ACN3XK_40710).
L-Phenylalanine => L-Phenylalanyl-tRNA(Phe). ATP + L-Phenylalanine + tRNA(Phe) <=> AMP + Diphosphate + L-Phenylalanyl-tRNA(Phe) (R03660, EC 6.1.1.20). Catalysed by phenylalanyl-tRNA synthetase alpha chain: pheS (ACN3XK_34275), pheS (ACN3XK_34885); phenylalanyl-tRNA synthetase beta chain: pheT (ACN3XK_34270), pheT (ACN3XK_34880).
L-Proline => L-Prolyl-tRNA(Pro). ATP + L-Proline + tRNA(Pro) <=> AMP + Diphosphate + L-Prolyl-tRNA(Pro) (R03661, EC 6.1.1.15). Catalysed by prolyl-tRNA synthetase: proS (ACN3XK_53685), ACN3XK_53690, proS (ACN3XK_55055), ACN3XK_55060.
L-Serine => L-Seryl-tRNA(Ser). ATP + L-Serine + tRNA(Ser) <=> AMP + Diphosphate + L-Seryl-tRNA(Ser) (R03662, EC 6.1.1.11). Catalysed by seryl-tRNA synthetase: serS (ACN3XK_00430), serS (ACN3XK_01040).
L-Threonine => L-Threonyl-tRNA(Thr). ATP + L-Threonine + tRNA(Thr) <=> AMP + Diphosphate + L-Threonyl-tRNA(Thr) (R03663, EC 6.1.1.3). Catalysed by threonyl-tRNA synthetase: thrS (ACN3XK_34520), thrS (ACN3XK_35125).
L-Tryptophan => L-Tryptophanyl-tRNA(Trp). ATP + L-Tryptophan + tRNA(Trp) <=> AMP + Diphosphate + L-Tryptophanyl-tRNA(Trp) (R03664, EC 6.1.1.2). Catalysed by tryptophanyl-tRNA synthetase: trpS (ACN3XK_08555), trpS (ACN3XK_09035), trpS (ACN3XK_56165), trpS (ACN3XK_56720).
L-Valine => L-Valyl-tRNA(Val). ATP + L-Valine + tRNA(Val) <=> AMP + Diphosphate + L-Valyl-tRNA(Val) (R03665, EC 6.1.1.9). Catalysed by valyl-tRNA synthetase: ACN3XK_17635, ACN3XK_18255, valS (ACN3XK_19520), valS (ACN3XK_21790).
L-Aspartate => L-Aspartyl-tRNA(Asp). tRNA(Asp) + L-Aspartate + ATP <=> L-Aspartyl-tRNA(Asp) + Diphosphate + AMP (R05577, EC 6.1.1.12). Catalysed by aspartyl-tRNA synthetase: aspS (ACN3XK_34405), aspS (ACN3XK_35020).
L-Glutamate => L-Glutamyl-tRNA(Glu). tRNA(Glu) + L-Glutamate + ATP <=> L-Glutamyl-tRNA(Glu) + Diphosphate + AMP (R05578, EC 6.1.1.17). Catalysed by glutamyl-tRNA synthetase: gltX (ACN3XK_35495), gltX (ACN3XK_36085).
L-Serine => L-Seryl-tRNA(Sec). ATP + L-Serine + tRNA(Sec) <=> AMP + Diphosphate + L-Seryl-tRNA(Sec) (R08218, EC 6.1.1.11). Catalysed by seryl-tRNA synthetase: serS.
L-Seryl-tRNA(Sec) => L-Selenocysteinyl-tRNA(Sec). L-Seryl-tRNA(Sec) + Selenophosphoric acid <=> L-Selenocysteinyl-tRNA(Sec) + Orthophosphate (R08219, EC 2.9.1.1). Catalysed by L-seryl-tRNA(Ser) seleniumtransferase: selA (ACN3XK_02980), selA (ACN3XK_16420), selA (ACN3XK_17035).

Other genes on the map
ACN3XK_52495: tRNA-Arg [K14219]
ACN3XK_53430: tRNA-Arg [K14219]
ACN3XK_05665: tRNA-Glu [K14224]
ACN3XK_21970: tRNA-His [K14226]
ACN3XK_57720: tRNA-Trp [K14235]
ACN3XK_58460: tRNA-Tyr [K14236]
ACN3XK_02985: tRNA-Sec [K14238]

The pathway described above: Aminoacyl-tRNA biosynthesis - Actinomadura welshii
KEGG pathway aws00970
Class: Genetic Information Processing > Translation
